Flavonoid biosynthesis in Chenopodium quinoa

Class: Secondary metabolite biosynthesis. Proteins placed by automatic annotation (unreviewed entries).

Other members. Genes: AUR62020546 (A0A803LYJ5), LOC110721033 (A0A803LYJ6), AUR62027261 (A0A803MCR8)
